Organism: Actinidia chinensis
Source: PlantRegMap (part 1 of 3)
Method: promoter scan with the factor's binding motif, no further support

Genes with the motif in their promoter (6221):
Achn000011, Achn000121, Achn000171, Achn000181, Achn000191, Achn000401, Achn000551, Achn000591, Achn000611, Achn000651, Achn000801, Achn000881, Achn000971, Achn001031, Achn001071, Achn001181, Achn001241, Achn001301, Achn001351, Achn001411, Achn001571, Achn001791, Achn001891, Achn001951, Achn001961,
Achn001971, Achn002081, Achn002091, Achn002231, Achn002341, Achn002371, Achn002481, Achn002511, Achn002531, Achn002641, Achn003011, Achn003211, Achn003321, Achn003331, Achn003371, Achn003381, Achn003431, Achn003531, Achn003621, Achn003691, Achn003771, Achn003821, Achn003851, Achn003871, Achn003921,
Achn003971, Achn003991, Achn004021, Achn004041, Achn004051, Achn004081, Achn004111, Achn004131, Achn004231, Achn004321, Achn004331, Achn004341, Achn004521, Achn004531, Achn004601, Achn004721, Achn004731, Achn005081, Achn005111, Achn005121, Achn005171, Achn005241, Achn005291, Achn005321, Achn005361,
Achn005411, Achn005721, Achn005921, Achn005951, Achn005961, Achn005981, Achn006151, Achn006201, Achn006221, Achn006261, Achn006301, Achn006321, Achn006331, Achn006391, Achn006501, Achn006551, Achn006601, Achn006681, Achn006701, Achn006721, Achn006851, Achn006901, Achn006941, Achn006981, Achn007011,
Achn007111, Achn007181, Achn007261, Achn007271, Achn007281, Achn007421, Achn007451, Achn007511, Achn007541, Achn007581, Achn007611, Achn007681, Achn007691, Achn007711, Achn007801, Achn007931, Achn007941, Achn008121, Achn008191, Achn008321, Achn008331, Achn008341, Achn008361, Achn008421, Achn008591,
Achn008941, Achn008971, Achn008981, Achn009131, Achn009181, Achn009191, Achn009211, Achn009351, Achn009371, Achn009421, Achn009501, Achn009581, Achn009751, Achn009841, Achn009881, Achn009991, Achn010001, Achn010061, Achn010131, Achn010141, Achn010221, Achn010281, Achn010341, Achn010351, Achn010371,
Achn010401, Achn010461, Achn010501, Achn010531, Achn010561, Achn010691, Achn010731, Achn010871, Achn010921, Achn011041, Achn011131, Achn011181, Achn011191, Achn011361, Achn011431, Achn011441, Achn011511, Achn011711, Achn011781, Achn011801, Achn011831, Achn011981, Achn012111, Achn012121, Achn012211,
Achn012241, Achn012331, Achn012461, Achn012491, Achn012561, Achn012601, Achn012731, Achn012761, Achn012851, Achn012861, Achn012921, Achn012971, Achn012991, Achn013041, Achn013071, Achn013141, Achn013151, Achn013171, Achn013181, Achn013251, Achn013261, Achn013291, Achn013301, Achn013341, Achn013451,
Achn013641, Achn013791, Achn013811, Achn013981, Achn014081, Achn014131, Achn014221, Achn014331, Achn014361, Achn014411, Achn014431, Achn014581, Achn014671, Achn014741, Achn014751, Achn014851, Achn014901, Achn014911, Achn014941, Achn014951, Achn014981, Achn015031, Achn015051, Achn015091, Achn015111,
Achn015151, Achn015181, Achn015521, Achn015531, Achn015551, Achn015581, Achn015601, Achn015671, Achn015751, Achn015801, Achn015811, Achn015961, Achn015991, Achn016081, Achn016211, Achn016221, Achn016251, Achn016451, Achn016521, Achn016581, Achn016651, Achn016671, Achn016771, Achn016831, Achn016861,
Achn016871, Achn016941, Achn017001, Achn017031, Achn017101, Achn017181, Achn017221, Achn017311, Achn017321, Achn017391, Achn017411, Achn017461, Achn017511, Achn017551, Achn017621, Achn017691, Achn017711, Achn017721, Achn017791, Achn017861, Achn017881, Achn017921, Achn017961, Achn018001, Achn018021,
Achn018091, Achn018251, Achn018261, Achn018311, Achn018451, Achn018481, Achn018521, Achn018581, Achn018631, Achn018761, Achn018851, Achn018871, Achn018951, Achn018991, Achn019021, Achn019031, Achn019101, Achn019181, Achn019221, Achn019311, Achn019371, Achn019431, Achn019491, Achn019511, Achn019541,
Achn019551, Achn019571, Achn019591, Achn019621, Achn019741, Achn019841, Achn019871, Achn020081, Achn020671, Achn020681, Achn020701, Achn020751, Achn020821, Achn020901, Achn020961, Achn020991, Achn021141, Achn021211, Achn021241, Achn021251, Achn021541, Achn021581, Achn021601, Achn021611, Achn021631,
Achn021761, Achn021811, Achn021871, Achn021931, Achn021951, Achn022091, Achn022271, Achn022301, Achn022311, Achn022341, Achn022471, Achn022491, Achn022551, Achn022751, Achn022771, Achn022801, Achn022931, Achn022961, Achn022971, Achn022981, Achn023091, Achn023111, Achn023281, Achn023371, Achn023491,
Achn023521, Achn023681, Achn023711, Achn023761, Achn023821, Achn023851, Achn023861, Achn023951, Achn023991, Achn024011, Achn024051, Achn024081, Achn024131, Achn024161, Achn024231, Achn024301, Achn024341, Achn024361, Achn024391, Achn024441, Achn024511, Achn024651, Achn024701, Achn024741, Achn024771,
Achn024931, Achn024961, Achn025011, Achn025031, Achn025041, Achn025071, Achn025091, Achn025161, Achn025171, Achn025181, Achn025201, Achn025271, Achn025281, Achn025361, Achn025481, Achn025531, Achn025661, Achn025671, Achn025701, Achn025841, Achn025851, Achn025921, Achn026061, Achn026121, Achn026241,
Achn026271, Achn026281, Achn026361, Achn026461, Achn026471, Achn026521, Achn026691, Achn026721, Achn026751, Achn026781, Achn026841, Achn026851, Achn026881, Achn026891, Achn027041, Achn027081, Achn027091, Achn027101, Achn027141, Achn027151, Achn027251, Achn027321, Achn027361, Achn027391, Achn027441,
Achn027461, Achn027471, Achn027591, Achn027811, Achn027891, Achn027921, Achn028061, Achn028071, Achn028131, Achn028331, Achn028341, Achn028531, Achn028571, Achn028671, Achn028691, Achn028701, Achn028751, Achn028791, Achn028841, Achn028881, Achn028901, Achn028931, Achn028991, Achn029111, Achn029131,
Achn029161, Achn029241, Achn029371, Achn029391, Achn029431, Achn029521, Achn029591, Achn029761, Achn029801, Achn029821, Achn029831, Achn029841, Achn030051, Achn030081, Achn030281, Achn030381, Achn030391, Achn030501, Achn030541, Achn030761, Achn031001, Achn031121, Achn031251, Achn031321, Achn031441,
Achn031461, Achn031521, Achn031531, Achn031601, Achn031721, Achn031771, Achn031791, Achn031811, Achn031881, Achn031921, Achn032031, Achn032211, Achn032271, Achn032321, Achn032381, Achn032541, Achn032661, Achn032681, Achn032691, Achn032821, Achn032921, Achn032931, Achn032941, Achn033101, Achn033171,
Achn033191, Achn033241, Achn033401, Achn033421, Achn033491, Achn033541, Achn033571, Achn033611, Achn033631, Achn033681, Achn033691, Achn033721, Achn033781, Achn033791, Achn033851, Achn033901, Achn033921, Achn033941, Achn034091, Achn034121, Achn034131, Achn034261, Achn034331, Achn034501, Achn034571,
Achn034651, Achn034661, Achn034901, Achn035001, Achn035011, Achn035041, Achn035111, Achn035131, Achn035151, Achn035311, Achn035391, Achn035471, Achn035501, Achn035601, Achn035681, Achn035771, Achn035781, Achn035851, Achn035931, Achn036111, Achn036181, Achn036261, Achn036331, Achn036341, Achn036371,
Achn036451, Achn036501, Achn036561, Achn036731, Achn036741, Achn036781, Achn036861, Achn036931, Achn036951, Achn036961, Achn036981, Achn036991, Achn037071, Achn037141, Achn037201, Achn037211, Achn037261, Achn037401, Achn037461, Achn037541, Achn037571, Achn037641, Achn037651, Achn037661, Achn037671,
Achn037731, Achn037751, Achn037841, Achn037901, Achn037981, Achn038021, Achn038071, Achn038101, Achn038121, Achn038151, Achn038271, Achn038321, Achn038391, Achn038421, Achn038491, Achn038541, Achn038621, Achn038641, Achn038701, Achn038711, Achn038761, Achn038841, Achn038901, Achn038921, Achn038971,
Achn039291, Achn039321, Achn039371, Achn039441, Achn039651, Achn039801, Achn039881, Achn039921, Achn039951, Achn040271, Achn040291, Achn040411, Achn040521, Achn040541, Achn040561, Achn040571, Achn040591, Achn040631, Achn040671, Achn040761, Achn040921, Achn040931, Achn041001, Achn041301, Achn041311,
Achn041511, Achn041531, Achn041581, Achn041611, Achn041641, Achn041651, Achn041731, Achn041811, Achn041861, Achn041981, Achn042031, Achn042171, Achn042261, Achn042291, Achn042351, Achn042451, Achn042511, Achn042521, Achn042541, Achn042581, Achn042641, Achn042671, Achn042681, Achn042741, Achn042821,
Achn042871, Achn043071, Achn043151, Achn043191, Achn043221, Achn043231, Achn043281, Achn043361, Achn043371, Achn043401, Achn043451, Achn043651, Achn043771, Achn043811, Achn043921, Achn043951, Achn044071, Achn044131, Achn044201, Achn044221, Achn044321, Achn044341, Achn044451, Achn044461, Achn044641,
Achn044661, Achn044681, Achn044721, Achn044731, Achn044761, Achn044771, Achn044781, Achn044791, Achn044821, Achn044831, Achn044861, Achn044961, Achn045061, Achn045141, Achn045151, Achn045181, Achn045341, Achn045361, Achn045671, Achn045761, Achn045811, Achn045871, Achn045921, Achn045971, Achn045981,
Achn046041, Achn046191, Achn046201, Achn046281, Achn046391, Achn046401, Achn046411, Achn046441, Achn046551, Achn046601, Achn046661, Achn046671, Achn046681, Achn046711, Achn047001, Achn047021, Achn047061, Achn047071, Achn047131, Achn047441, Achn047461, Achn047471, Achn047581, Achn047611, Achn047671,
Achn047681, Achn047791, Achn047821, Achn047871, Achn047891, Achn047921, Achn047931, Achn047971, Achn048071, Achn048091, Achn048121, Achn048201, Achn048241, Achn048251, Achn048261, Achn048291, Achn048461, Achn048541, Achn048551, Achn048601, Achn048651, Achn048691, Achn048871, Achn048911, Achn048941,
Achn049011, Achn049041, Achn049171, Achn049281, Achn049311, Achn049321, Achn049351, Achn049381, Achn049461, Achn049551, Achn049561, Achn049591, Achn049601, Achn049611, Achn049631, Achn049661, Achn049881, Achn049911, Achn049921, Achn050091, Achn050181, Achn050201, Achn050211, Achn050311, Achn050341,
Achn050411, Achn050421, Achn050431, Achn050441, Achn050451, Achn050531, Achn050541, Achn050581, Achn050601, Achn050671, Achn050731, Achn050861, Achn050911, Achn051001, Achn051081, Achn051141, Achn051231, Achn051291, Achn051341, Achn051551, Achn051561, Achn051571, Achn051601, Achn051641, Achn051721,
Achn051741, Achn051831, Achn051851, Achn051931, Achn052081, Achn052091, Achn052131, Achn052211, Achn052291, Achn052411, Achn052611, Achn052631, Achn052661, Achn052711, Achn052861, Achn052981, Achn053141, Achn053191, Achn053211, Achn053271, Achn053331, Achn053341, Achn053471, Achn053501, Achn053611,
Achn053661, Achn053701, Achn053821, Achn053831, Achn053851, Achn053881, Achn053931, Achn053941, Achn053971, Achn054031, Achn054111, Achn054181, Achn054201, Achn054241, Achn054441, Achn054451, Achn054481, Achn054521, Achn054611, Achn054681, Achn054701, Achn054721, Achn054941, Achn054981, Achn055101,
Achn055151, Achn055161, Achn055171, Achn055221, Achn055271, Achn055291, Achn055411, Achn055421, Achn055431, Achn055441, Achn055481, Achn055521, Achn055531, Achn055571, Achn055601, Achn055681, Achn055691, Achn055801, Achn055921, Achn055951, Achn055971, Achn056021, Achn056171, Achn056251, Achn056451,
Achn056501, Achn056551, Achn056631, Achn056641, Achn056661, Achn056671, Achn056721, Achn056801, Achn056931, Achn056961, Achn057131, Achn057171, Achn057191, Achn057201, Achn057231, Achn057251, Achn057291, Achn057301, Achn057351, Achn057661, Achn057691, Achn057771, Achn057831, Achn057911, Achn058011,
Achn058151, Achn058241, Achn058421, Achn058441, Achn058501, Achn058521, Achn058571, Achn058651, Achn059001, Achn059011, Achn059021, Achn059061, Achn059081, Achn059171, Achn059261, Achn059511, Achn059541, Achn059601, Achn059621, Achn059631, Achn059651, Achn059731, Achn059811, Achn059941, Achn059991,
Achn060001, Achn060021, Achn060081, Achn060091, Achn060151, Achn060191, Achn060231, Achn060391, Achn060411, Achn060441, Achn060461, Achn060741, Achn060811, Achn060851, Achn060941, Achn060981, Achn061041, Achn061171, Achn061281, Achn061591, Achn061611, Achn061621, Achn061641, Achn061751, Achn062001,
Achn062011, Achn062091, Achn062151, Achn062161, Achn062191, Achn062201, Achn062241, Achn062301, Achn062411, Achn062441, Achn062601, Achn062741, Achn062781, Achn062821, Achn062881, Achn062891, Achn062921, Achn062951, Achn063001, Achn063011, Achn063061, Achn063081, Achn063091, Achn063151, Achn063211,
Achn063231, Achn063321, Achn063401, Achn063421, Achn063461, Achn063471, Achn063491, Achn063561, Achn063641, Achn063761, Achn063771, Achn063821, Achn063851, Achn063961, Achn063971, Achn063981, Achn064081, Achn064091, Achn064141, Achn064261, Achn064381, Achn064401, Achn064431, Achn064481, Achn064511,
Achn064531, Achn064551, Achn064611, Achn064671, Achn064761, Achn064841, Achn064891, Achn064991, Achn065011, Achn065031, Achn065061, Achn065081, Achn065101, Achn065131, Achn065151, Achn065171, Achn065241, Achn065391, Achn065411, Achn065621, Achn065761, Achn065801, Achn065911, Achn065931, Achn066011,
Achn066141, Achn066191, Achn066211, Achn066311, Achn066361, Achn066471, Achn066571, Achn066721, Achn066741, Achn066771, Achn066831, Achn066851, Achn066901, Achn067001, Achn067021, Achn067031, Achn067071, Achn067081, Achn067111, Achn067121, Achn067131, Achn067141, Achn067151, Achn067211, Achn067251,
Achn067261, Achn067351, Achn067381, Achn067421, Achn067431, Achn067451, Achn067481, Achn067541, Achn067611, Achn067631, Achn067641, Achn067651, Achn067811, Achn067821, Achn067891, Achn067931, Achn067941, Achn068091, Achn068121, Achn068131, Achn068151, Achn068161, Achn068231, Achn068271, Achn068301,
Achn068371, Achn068401, Achn068411, Achn068471, Achn068481, Achn068501, Achn068521, Achn068591, Achn068601, Achn068621, Achn068631, Achn068651, Achn068721, Achn068731, Achn068791, Achn068821, Achn068841, Achn068941, Achn068961, Achn068981, Achn069091, Achn069211, Achn069251, Achn069261, Achn069291,
Achn069341, Achn069371, Achn069401, Achn069421, Achn069591, Achn069711, Achn069731, Achn069741, Achn069801, Achn069831, Achn069841, Achn069851, Achn069861, Achn069901, Achn069991, Achn070061, Achn070071, Achn070151, Achn070291, Achn070331, Achn070421, Achn070451, Achn070501, Achn070511, Achn070581,
Achn070711, Achn070751, Achn070771, Achn070851, Achn070941, Achn070951, Achn070961, Achn070981, Achn071061, Achn071071, Achn071471, Achn071501, Achn071611, Achn071991, Achn072011, Achn072091, Achn072101, Achn072141, Achn072151, Achn072411, Achn072421, Achn072451, Achn072531, Achn072571, Achn072711,
Achn072751, Achn072811, Achn072821, Achn072831, Achn072891, Achn073011, Achn073031, Achn073081, Achn073131, Achn073231, Achn073291, Achn073331, Achn073351, Achn073541, Achn073611, Achn073681, Achn073711, Achn073741, Achn073751, Achn073821, Achn073861, Achn073981, Achn074091, Achn074221, Achn074261,
Achn074441, Achn074541, Achn074721, Achn074871, Achn074911, Achn075001, Achn075091, Achn075111, Achn075141, Achn075191, Achn075201, Achn075241, Achn075301, Achn075311, Achn075431, Achn075601, Achn075631, Achn075711, Achn075731, Achn075761, Achn075831, Achn075871, Achn075881, Achn075921, Achn075951,
Achn076021, Achn076031, Achn076171, Achn076211, Achn076251, Achn076271, Achn076281, Achn076301, Achn076381, Achn076441, Achn076461, Achn076491, Achn076591, Achn076601, Achn076661, Achn076681, Achn076701, Achn076771, Achn076821, Achn076891, Achn076991, Achn077031, Achn077081, Achn077191, Achn077211,
Achn077271, Achn077291, Achn077311, Achn077321, Achn077401, Achn077421, Achn077481, Achn077491, Achn077501, Achn077571, Achn077581, Achn077601, Achn077611, Achn077631, Achn077641, Achn077681, Achn077751, Achn077861, Achn077871, Achn077911, Achn077991, Achn078011, Achn078031, Achn078041, Achn078161,
Achn078181, Achn078281, Achn078331, Achn078411, Achn078451, Achn078511, Achn078521, Achn078531, Achn078581, Achn078621, Achn078631, Achn078661, Achn078671, Achn078931, Achn078981, Achn079221, Achn079231, Achn079311, Achn079331, Achn079401, Achn079491, Achn079541, Achn079671, Achn079771, Achn079781,
Achn079871, Achn079911, Achn079921, Achn079931, Achn079941, Achn080051, Achn080131, Achn080141, Achn080221, Achn080231, Achn080321, Achn080381, Achn080421, Achn080441, Achn080481, Achn080511, Achn080571, Achn080581, Achn080641, Achn080651, Achn080661, Achn080781, Achn080821, Achn081291, Achn081371,
Achn081521, Achn081571, Achn081671, Achn081711, Achn081871, Achn081891, Achn081951, Achn081991, Achn082021, Achn082031, Achn082081, Achn082151, Achn082191, Achn082251, Achn082391, Achn082431, Achn082471, Achn082531, Achn082611, Achn082681, Achn082731, Achn082751, Achn082901, Achn083011, Achn083071,
Achn083081, Achn083111, Achn083211, Achn083221, Achn083231, Achn083321, Achn083371, Achn083381, Achn083461, Achn083511, Achn083571, Achn083611, Achn083631, Achn083691, Achn083701, Achn083711, Achn083751, Achn083771, Achn083781, Achn083951, Achn083991, Achn084001, Achn084071, Achn084181, Achn084241,
Achn084291, Achn084621, Achn084671, Achn084721, Achn084761, Achn084791, Achn084841, Achn084881, Achn084971, Achn085011, Achn085061, Achn085091, Achn085211, Achn085291, Achn085341, Achn085391, Achn085421, Achn085541, Achn085551, Achn085591, Achn085701, Achn085731, Achn085791, Achn085911, Achn085921,
Achn086031, Achn086331, Achn086351, Achn086361, Achn086541, Achn086671, Achn086761, Achn086891, Achn086931, Achn086941, Achn087001, Achn087021, Achn087041, Achn087091, Achn087101, Achn087201, Achn087281, Achn087351, Achn087411, Achn087431, Achn087441, Achn087481, Achn087541, Achn087581, Achn087671,
Achn087721, Achn087741, Achn087751, Achn087861, Achn087961, Achn088001, Achn088031, Achn088081, Achn088121, Achn088251, Achn088431, Achn088451, Achn088551, Achn088661, Achn088711, Achn088721, Achn088871, Achn088881, Achn088921, Achn089051, Achn089111, Achn089181, Achn089191, Achn089201, Achn089261,
Achn089421, Achn089491, Achn089541, Achn089561, Achn089631, Achn089641, Achn089731, Achn089881, Achn089961, Achn090101, Achn090191, Achn090311, Achn090361, Achn090411, Achn090421, Achn090521, Achn090531, Achn090661, Achn090711, Achn090751, Achn090881, Achn090911, Achn091001, Achn091141, Achn091151,
Achn091181, Achn091201, Achn091231, Achn091261, Achn091311, Achn091501, Achn091581, Achn091601, Achn091611, Achn091651, Achn091671, Achn091741, Achn091781, Achn092031, Achn092071, Achn092171, Achn092341, Achn092421, Achn092431, Achn092461, Achn092691, Achn092711, Achn092741, Achn092781, Achn092851,
Achn092971, Achn093001, Achn093111, Achn093161, Achn093171, Achn093201, Achn093251, Achn093331, Achn093421, Achn093451, Achn093551, Achn093701, Achn093721, Achn093811, Achn093851, Achn093881, Achn093891, Achn093921, Achn093951, Achn093961, Achn093991, Achn094001, Achn094061, Achn094121, Achn094181,
Achn094191, Achn094281, Achn094301, Achn094311, Achn094321, Achn094411, Achn094451, Achn094571, Achn094631, Achn094671, Achn094701, Achn094771, Achn094921, Achn095091, Achn095101, Achn095151, Achn095191, Achn095251, Achn095271, Achn095371, Achn095391, Achn095501, Achn095531, Achn095541, Achn095551,
Achn095591, Achn095601, Achn095621, Achn095641, Achn095671, Achn095691, Achn095721, Achn095851, Achn096071, Achn096191, Achn096211, Achn096221, Achn096391, Achn096471, Achn096501, Achn096511, Achn096541, Achn096601, Achn096621, Achn096651, Achn096661, Achn096731, Achn096741, Achn096751, Achn096791,
Achn096841, Achn096911, Achn096921, Achn096991, Achn097031, Achn097071, Achn097081, Achn097171, Achn097321, Achn097401, Achn097581, Achn097601, Achn097611, Achn097701, Achn097801, Achn097821, Achn097871, Achn097931, Achn098001, Achn098071, Achn098091, Achn098141, Achn098161, Achn098171, Achn098281,
Achn098331, Achn098341, Achn098381, Achn098391, Achn098401, Achn098421, Achn098461, Achn098591, Achn098621, Achn098681, Achn098731, Achn098901, Achn098911, Achn098971, Achn099001, Achn099241, Achn099281, Achn099381, Achn099431, Achn099731, Achn099781, Achn099951, Achn100031, Achn100041, Achn100111,
Achn100321, Achn100341, Achn100361, Achn100501, Achn100511, Achn100641, Achn100661, Achn100721, Achn100841, Achn100861, Achn100871, Achn100891, Achn100961, Achn100971, Achn101031, Achn101161, Achn101231, Achn101591, Achn101681, Achn101761, Achn101781, Achn101831, Achn101881, Achn102081, Achn102121,
Achn102151, Achn102211, Achn102261, Achn102271, Achn102341, Achn102381, Achn102421, Achn102591, Achn102681, Achn102711, Achn102901, Achn102941, Achn102991, Achn103101, Achn103111, Achn103171, Achn103201, Achn103261, Achn103311, Achn103361, Achn103371, Achn103401, Achn103471, Achn103581, Achn103631,
Achn103721, Achn103731, Achn103841, Achn103871, Achn103881, Achn103901, Achn103921, Achn103941, Achn104011, Achn104031, Achn104291, Achn104411, Achn104421, Achn104531, Achn104551, Achn104741, Achn104831, Achn105061, Achn105131, Achn105391, Achn105431, Achn105461, Achn105541, Achn105551, Achn105761,
Achn105861, Achn105871, Achn105881, Achn105891, Achn105981, Achn106011, Achn106081, Achn106201, Achn106251, Achn106331, Achn106371, Achn106431, Achn106451, Achn106461, Achn106541, Achn106631, Achn106641, Achn106731, Achn106741, Achn106761, Achn106891, Achn106941, Achn106951, Achn106961, Achn106971,
Achn107001, Achn107101, Achn107111, Achn107201, Achn107241, Achn107311, Achn107321, Achn107421, Achn107431, Achn107521, Achn107601, Achn107711, Achn107801, Achn107831, Achn107981, Achn108001, Achn108021, Achn108161, Achn108201, Achn108341, Achn108401, Achn108451, Achn108541, Achn108651, Achn108691,
Achn108701, Achn108711, Achn108861, Achn108921, Achn109071, Achn109081, Achn109111, Achn109131, Achn109251, Achn109331, Achn109341, Achn109371, Achn109411, Achn109451, Achn109491, Achn109541, Achn109571, Achn109721, Achn109801, Achn109821, Achn109871, Achn109941, Achn109981, Achn110071, Achn110321,
Achn110341, Achn110411, Achn110471, Achn110591, Achn110611, Achn110751, Achn110781, Achn110791, Achn110821, Achn110841, Achn110861, Achn110971, Achn111011, Achn111031, Achn111081, Achn111141, Achn111301, Achn111321, Achn111341, Achn111351, Achn111381, Achn111401, Achn111581, Achn111591, Achn111631,
Achn111651, Achn111781, Achn111801, Achn111811, Achn111861, Achn111901, Achn112021, Achn112031, Achn112121, Achn112131, Achn112141, Achn112181, Achn112191, Achn112231, Achn112281, Achn112421, Achn112451, Achn112481, Achn112501, Achn112551, Achn112581, Achn112661, Achn112751, Achn112781, Achn113011,
Achn113181, Achn113201, Achn113351, Achn113371, Achn113401, Achn113421, Achn113541, Achn113631, Achn113711, Achn113751, Achn113841, Achn113861, Achn113921, Achn113931, Achn113991, Achn114021, Achn114181, Achn114191, Achn114261, Achn114281, Achn114291, Achn114301, Achn114311, Achn114351, Achn114371,
Achn114391, Achn114411, Achn114441, Achn114511, Achn114551, Achn114581, Achn114591, Achn114661, Achn114731, Achn114831, Achn114931, Achn115081, Achn115131, Achn115301, Achn115321, Achn115401, Achn115431, Achn115471, Achn115521, Achn115541, Achn115581, Achn115661, Achn115671, Achn115741, Achn115801,
Achn115821, Achn116091, Achn116101, Achn116111, Achn116131, Achn116151, Achn116181, Achn116231, Achn116271, Achn116301, Achn116311, Achn116381, Achn116441, Achn116471, Achn116571, Achn116591, Achn116631, Achn116671, Achn116681, Achn116761, Achn116831, Achn116881, Achn116931, Achn117031, Achn117081,
Achn117131, Achn117251, Achn117301, Achn117341, Achn117451, Achn117471, Achn117511, Achn117541, Achn117551, Achn117601, Achn117661, Achn117681, Achn117771, Achn117991, Achn118011, Achn118061, Achn118071, Achn118091, Achn118191, Achn118201, Achn118251, Achn118271, Achn118391, Achn118411, Achn118641,
Achn118691, Achn118741, Achn118911, Achn118991, Achn119181, Achn119201, Achn119291, Achn119321, Achn119541, Achn119611, Achn119651, Achn119711, Achn119741, Achn119791, Achn119821, Achn119871, Achn119921, Achn120001, Achn120031, Achn120041, Achn120091, Achn120121, Achn120171, Achn120261, Achn120271,
Achn120301, Achn120381, Achn120531, Achn120651, Achn120671, Achn120911, Achn120951, Achn120981, Achn121161, Achn121301, Achn121461, Achn121561, Achn121581, Achn121601, Achn121681, Achn121691, Achn121781, Achn121851, Achn122031, Achn122041, Achn122051, Achn122201, Achn122211, Achn122321, Achn122331,
Achn122551, Achn122571, Achn122621, Achn122641, Achn122671, Achn122831, Achn122841, Achn122891, Achn122991, Achn123031, Achn123051, Achn123181, Achn123231, Achn123261, Achn123301, Achn123441, Achn123521, Achn123771, Achn123811, Achn123821, Achn124041, Achn124051, Achn124171, Achn124181, Achn124211,
Achn124231, Achn124251, Achn124311, Achn124341, Achn124391, Achn124401, Achn124551, Achn124651, Achn124661, Achn124721, Achn124811, Achn124851, Achn124861, Achn124911, Achn124961, Achn125161, Achn125181, Achn125301, Achn125391, Achn125431, Achn125531, Achn125621, Achn125691, Achn125731, Achn125761,
Achn125791, Achn125811, Achn125881, Achn125891, Achn125911, Achn125951, Achn125971, Achn126011, Achn126081, Achn126121, Achn126131, Achn126171, Achn126251, Achn126261, Achn126361, Achn126431, Achn126551, Achn126631, Achn126721, Achn126751, Achn126941, Achn126951, Achn127031, Achn127061, Achn127141,
Achn127391, Achn127461, Achn127501, Achn127581, Achn127691, Achn127711, Achn127791, Achn127831, Achn127931, Achn128191, Achn128271, Achn128401, Achn128481, Achn128531, Achn128651, Achn128961, Achn128971, Achn129071, Achn129111, Achn129251, Achn129261, Achn129311, Achn129321, Achn129331, Achn129341,
Achn129351, Achn129441, Achn129531, Achn129541, Achn129891, Achn130101, Achn130121, Achn130141, Achn130211, Achn130221, Achn130251, Achn130351, Achn130371, Achn130381, Achn130391, Achn130401, Achn130431, Achn130451, Achn130461, Achn130581, Achn130661, Achn130901, Achn131071, Achn131131, Achn131141

Regulon: Achn305371 targets
